Organism: Lampropedia puyangensis. Proteins placed by automatic annotation (unreviewed entries).

Sub-pathway: 7,8-dihydrofolate from 2-amino-4-hydroxy-6-hydroxymethyl-7,8-dihydropteridine diphosphate and 4-aminobenzoate
Step 1 of 2: dihydropteroate synthase (EC 2.5.1.15). Genes: folP (E9531_15105, A0A4S8EWH7)
  (7,8-dihydropterin-6-yl)methyl diphosphate + 4-aminobenzoate = 7,8-dihydropteroate + diphosphate [RHEA:19949]
Step 2 of 2: tetrahydrofolate synthase (EC 6.3.2.17); dihydrofolate synthase (EC 6.3.2.12). Genes: folC (E9531_04725, A0A4S8FDQ2)
  (6S)-5,6,7,8-tetrahydrofolyl-(gamma-L-Glu)(n) + L-glutamate + ATP = (6S)-5,6,7,8-tetrahydrofolyl-(gamma-L-Glu)(n+1) + ADP + phosphate + H(+) [RHEA:10580]
  7,8-dihydropteroate + L-glutamate + ATP = 7,8-dihydrofolate + ADP + phosphate + H(+) [RHEA:23584]
  10-formyltetrahydrofolyl-(gamma-L-Glu)(n) + L-glutamate + ATP = 10-formyltetrahydrofolyl-(gamma-L-Glu)(n+1) + ADP + phosphate + H(+) [RHEA:51904]
  (6R)-5,10-methylenetetrahydrofolyl-(gamma-L-Glu)(n) + L-glutamate + ATP = (6R)-5,10-methylenetetrahydrofolyl-(gamma-L-Glu)(n+1) + ADP + phosphate + H(+) [RHEA:51912]

Sub-pathway: 5,6,7,8-tetrahydrofolate from 7,8-dihydrofolate
Step 1 of 1: dihydrofolate reductase (EC 1.5.1.3). Genes: E9531_06440 (A0A4S8F6K3)
  (6S)-5,6,7,8-tetrahydrofolate + NADP(+) = 7,8-dihydrofolate + NADPH + H(+) [RHEA:15009]

Not placed at a step:
Other members. Genes: folK (E9531_02290, A0A4S8FCS4)

Pathway: tetrahydrofolate biosynthesis (cofactor biosynthesis) in Lampropedia puyangensis.
